Protein translocation > chloroplast > thylakoid membrane SRP insertion system > SRP43-SRP54 transit complex > component cpSRP43
Manihot esculenta, MapMan bin assignment (MapMan store resource 540)

Identifier: 23.1.7.3.1
Parent bin: Protein translocation > chloroplast > thylakoid membrane SRP insertion system > SRP43-SRP54 transit complex

Genes assigned to this bin (1):
- LOC110620940 (signal recognition particle 43 kDa protein, chloroplastic)
